Organism: Ancylomarina salipaludis. Proteins placed by automatic annotation (unreviewed entries).

Sub-pathway: protein N(6)-(lipoyl)lysine from lipoate
Step 1 of 2: lipoate--protein ligase (EC 6.3.1.20). Genes: EO244_08400 (A0A4Q1JLS6)
  L-lysyl-[lipoyl-carrier protein] + (R)-lipoate + ATP = N(6)-[(R)-lipoyl]-L-lysyl-[lipoyl-carrier protein] + AMP + diphosphate + H(+) [RHEA:49288]

Pathway: protein lipoylation via exogenous pathway (protein modification) in Ancylomarina salipaludis.
